Organism: Thermanaerothrix daxensis. Proteins placed by automatic annotation (unreviewed entries).

Sub-pathway: 3-deoxy-D-manno-octulosonate from D-ribulose 5-phosphate
Step 2 of 3: 3-deoxy-8-phosphooctulonate synthase (EC 2.5.1.55). Genes: kdsA (SE15_06290, A0A0P6Y764)
  D-arabinose 5-phosphate + phosphoenolpyruvate + H2O = 3-deoxy-alpha-D-manno-2-octulosonate-8-phosphate + phosphate [RHEA:14053]

Pathway: 3-deoxy-D-manno-octulosonate biosynthesis (carbohydrate biosynthesis) in Thermanaerothrix daxensis.
